Organism: Triticum urartu

Inferred computationally, by protein orthology, from the curated rice pathway; names of forms and residue numbers follow that pathway's proteins.

Steps, following the curated links (steps without a link are placed after those that make their inputs):

1. aspartate kinase
L-Asp + ATP => L-aspartyl-4-phosphate + ADP
Takes place in: cytosol
Catalysed by: aspartate kinase, aspartate kinase activity (EC 2.7.2.4)
Where:
  L-Asp = L-aspartate(1-)
  L-aspartyl-4-phosphate = 4-phospho-L-aspartic acid
  aspartate kinase = any of LOC125553152, LOC125545829, LOC125508986
Next: step 2
Leads on, in another pathway, to: aspartate-semialdehyde dehydrogenase plastidic

2. aspartate-semialdehyde dehydrogenase
L-aspartyl-4-phosphate + NADPH + H+ => L-aspartate-semialdehyde + NADP+ + Pi
Takes place in: cytosol
Catalysed by: aspartate-semialdehyde dehydrogenase, aspartate-semialdehyde dehydrogenase (NADP+) activity (EC 1.2.1.11)
Where:
  L-aspartate-semialdehyde = L-aspartic 4-semialdehyde
  aspartate-semialdehyde dehydrogenase = any of TuG1812G0400000780.01, LOC125510667
Next: step 3
Leads on, in another pathway, to: homoserine dehydrogenase

3. dihydrodipicolinate synthase
L-aspartate-semialdehyde + PYR => L-2,3-dihydrodipicolinate + 2 H2O
Takes place in: cytosol
Catalysed by: Homologues of dihydrodipicolinate synthase (LOC_OS04G48540.1), 4-hydroxy-tetrahydrodipicolinate synthase activity (EC 4.3.3.7)
Where:
  PYR = pyruvate
  L-2,3-dihydrodipicolinate = (S)-2,3-dihydrodipicolinic acid
  Homologues of dihydrodipicolinate synthase (LOC_OS04G48540.1) = any of LOC125540035, LOC125539308
Next: step 4
Leads on, in another pathway, to: dihydrodipicolinate reductase plastidic

4. dihydrodipicolinate reductase
L-2,3-dihydrodipicolinate + NAD(P)H + H+ => tetrahydrodipicolinate + NAD(P)+
Takes place in: cytosol
Catalysed by: dihydrodipicolinate reductase, 4-hydroxy-tetrahydrodipicolinate reductase activity (EC 1.17.1.8)
Where:
  NAD(P)H = any of NADH, NADPH
  tetrahydrodipicolinate = (S)-2,3,4,5-tetrahydrodipicolinate(2-)
  NAD(P)+ = any of NAD+, NADP+
  dihydrodipicolinate reductase = any of TuG1812G0400000780.01, TuG1812G0100001216.01, TuG1812G0700003015.01, LOC125513701, LOC125520835, TuG1812S0001192900.01, LOC125517338, CRR1, LOC125519855
Leads on, in another pathway, to: diaminopimelate aminotransferase plastidic

5. diaminopimelate decarboxylase
meso-diaminopimelate => CO2 + L-Lys
Takes place in: cytosol
Catalysed by: LOC125515240, diaminopimelate decarboxylase activity (EC 4.1.1.20)
Where:
  meso-diaminopimelate = meso-2,6-diaminopimelic acid
  L-Lys = L-lysinium(1+)

Genes (16): CRR1, LOC125508986, LOC125510667, LOC125513701, LOC125515240, LOC125517338, LOC125519855, LOC125520835, LOC125539308, LOC125540035, LOC125545829, LOC125553152, TuG1812G0100001216.01, TuG1812G0400000780.01, TuG1812G0700003015.01, TuG1812S0001192900.01

These steps make up the pathway: Lysine biosynthesis I
Plant Reactome R-TUR-1119273; GO: obsolete L-lysine biosynthetic process via diaminopimelate and N-succinyl-2-amino-6-ketopimelate (GO:0033359)

Part of: Amino acid biosynthesis